Lipid IV(A) biosynthesis in Sulfitobacter marinus

Class: Glycolipid biosynthesis. Proteins placed by automatic annotation (unreviewed entries).

Sub-pathway: lipid IV(A) from (3R)-3-hydroxytetradecanoyl-[acyl-carrier-protein] and UDP-N-acetyl-alpha-D-glucosamine
Step 2 of 6: UDP-3-O-acyl-N-acetylglucosamine deacetylase (EC 3.5.1.108). Genes: lpxC (SAMN04488040_1729, A0A1I6S4E3)
  a UDP-3-O-[(3R)-3-hydroxyacyl]-N-acetyl-alpha-D-glucosamine + H2O = a UDP-3-O-[(3R)-3-hydroxyacyl]-alpha-D-glucosamine + acetate [RHEA:67816]
Step 6 of 6: tetraacyldisaccharide 4'-kinase (EC 2.7.1.130). Genes: lpxK (SAMN04488040_2296, A0A1I6TJH2)
  a lipid A disaccharide + ATP = a lipid IVA + ADP + H(+) [RHEA:67840]
